Protoporphyrin-IX biosynthesis in Myotis davidii

Class: Porphyrin-containing compound metabolism. Proteins placed by automatic annotation (unreviewed entries).

Sub-pathway: 5-aminolevulinate from glycine
Step 1 of 1: 5-aminolevulinate synthase (EC 2.3.1.37). Genes: MDA_GLEAN10003981 (L5LRH4)
  succinyl-CoA + glycine + H(+) = 5-aminolevulinate + CO2 + CoA [RHEA:12921]

Sub-pathway: coproporphyrinogen-III from 5-aminolevulinate
Step 1 of 4: porphobilinogen synthase (EC 4.2.1.24). Genes: MDA_GLEAN10018185 (L5LEI3)
  2 5-aminolevulinate = porphobilinogen + 2 H2O + H(+) [RHEA:24064]
Step 2 of 4: hydroxymethylbilane synthase (EC 2.5.1.61). Genes: MDA_GLEAN10008958 (L5M8M9)
  4 porphobilinogen + H2O = hydroxymethylbilane + 4 NH4(+) [RHEA:13185]
Step 3 of 4: uroporphyrinogen-III synthase (EC 4.2.1.75). Genes: MDA_GLEAN10021315 (L5MEX1)
  hydroxymethylbilane = uroporphyrinogen III + H2O [RHEA:18965]
Step 4 of 4: uroporphyrinogen decarboxylase (EC 4.1.1.37). Genes: MDA_GLEAN10008841 (L5LL09)
  uroporphyrinogen III + 4 H(+) = coproporphyrinogen III + 4 CO2 [RHEA:19865]
  uroporphyrinogen I + 4 H(+) = coproporphyrinogen I + 4 CO2 [RHEA:31239]

Not placed at a step:
Other members. Genes: MDA_GLEAN10004298 (L5LJH2)
